Histidine metabolism - Collimonas fungivorans
KEGG pathway cfu00340
Organism: Collimonas fungivorans (Prokaryotes > Bacteria > Betaproteobacteria > Collimonas)
Derived from the reference map by orthology, which does not show that the pathway is active here.
Class: Metabolism > Amino acid metabolism

## Histidine biosynthesis, PRPP => histidine (module M00026, complete in this genome)
1. 5-Phospho-alpha-D-ribose 1-diphosphate <=> 1-(5-Phospho-D-ribosyl)-ATP. 1-(5-Phospho-D-ribosyl)-ATP + Diphosphate <=> ATP + 5-Phospho-alpha-D-ribose 1-diphosphate (R01071, EC 2.4.2.17). Catalysed by ATP phosphoribosyltransferase: hisG (CFU_0514); ATP phosphoribosyltransferase regulatory subunit: hisZ (CFU_1924).
2. 1-(5-Phospho-D-ribosyl)-ATP => Phosphoribosyl-AMP. 1-(5-Phospho-D-ribosyl)-ATP + H2O <=> Phosphoribosyl-AMP + Diphosphate (R04035, EC 3.6.1.31). Catalysed by phosphoribosyl-ATP pyrophosphohydrolase: hisE (CFU_0522).
3. Phosphoribosyl-AMP => 5-(5-Phospho-D-ribosylaminoformimino)-1-(5-phosphoribosyl)-imidazole-4-carboxamide. Phosphoribosyl-AMP + H2O <=> 5-(5-Phospho-D-ribosylaminoformimino)-1-(5-phosphoribosyl)-imidazole-4-carboxamide (R04037, EC 3.5.4.19). Catalysed by phosphoribosyl-AMP cyclohydrolase: hisI (CFU_0521).
4. 5-(5-Phospho-D-ribosylaminoformimino)-1-(5-phosphoribosyl)-imidazole-4-carboxamide <=> N-(5'-Phospho-D-1'-ribulosylformimino)-5-amino-1-(5''-phospho-D-ribosyl)-4-imidazolecarboxamide (R04640, EC 5.3.1.16). Catalysed by phosphoribosylformimino-5-aminoimidazole carboxamide ribotide isomerase: hisA (CFU_0519).
5. N-(5'-Phospho-D-1'-ribulosylformimino)-5-amino-1-(5''-phospho-D-ribosyl)-4-imidazolecarboxamide => D-erythro-1-(Imidazol-4-yl)glycerol 3-phosphate. N-(5'-Phospho-D-1'-ribulosylformimino)-5-amino-1-(5''-phospho-D-ribosyl)-4-imidazolecarboxamide + L-Glutamine <=> D-erythro-1-(Imidazol-4-yl)glycerol 3-phosphate + 1-(5'-Phosphoribosyl)-5-amino-4-imidazolecarboxamide + L-Glutamate (R04558, EC 4.3.2.10). Catalysed by imidazole glycerol-phosphate synthase subunit HisF: hisF (CFU_0520); imidazole glycerol-phosphate synthase subunit HisH: hisH (CFU_0518).
6. D-erythro-1-(Imidazol-4-yl)glycerol 3-phosphate => 3-(Imidazol-4-yl)-2-oxopropyl phosphate. D-erythro-1-(Imidazol-4-yl)glycerol 3-phosphate <=> 3-(Imidazol-4-yl)-2-oxopropyl phosphate + H2O (R03457, EC 4.2.1.19). Catalysed by imidazoleglycerol-phosphate dehydratase: hisB (CFU_0517).
7. 3-(Imidazol-4-yl)-2-oxopropyl phosphate <=> L-Histidinol phosphate. L-Histidinol phosphate + 2-Oxoglutarate <=> 3-(Imidazol-4-yl)-2-oxopropyl phosphate + L-Glutamate (R03243, EC 2.6.1.9). Catalysed by histidinol-phosphate aminotransferase: hisC (CFU_4237), CFU_3753.
8. L-Histidinol phosphate => L-Histidinol. Reaction R03013. No gene is listed for this step.
9. L-Histidinol => L-Histidinal. L-Histidinol + NAD+ <=> L-Histidinal + NADH + H+ (R03012, EC 1.1.1.23). Catalysed by histidinol dehydrogenase: hisD (CFU_0515).
10. L-Histidinal => L-Histidine. L-Histidinal + H2O + NAD+ <=> L-Histidine + NADH + H+ (R01163, EC 1.1.1.23). Catalysed by histidinol dehydrogenase: hisD.

## Histidine degradation, histidine => N-formiminoglutamate => glutamate (module M00045, complete in this genome)
1. L-Histidine => Urocanate. L-Histidine <=> Urocanate + Ammonia (R01168, EC 4.3.1.3). Catalysed by histidine ammonia-lyase: hutH3 (CFU_3453), CFU_1894, hutH2 (CFU_3022), hutH (CFU_2388).
2. Urocanate => 4-Imidazolone-5-propanoate. 4-Imidazolone-5-propanoate <=> Urocanate + H2O (R02914, EC 4.2.1.49). Catalysed by urocanate hydratase: hutU (CFU_2390).
3. 4-Imidazolone-5-propanoate => N-Formimino-L-glutamate. 4-Imidazolone-5-propanoate + H2O <=> N-Formimino-L-glutamate (R02288, EC 3.5.2.7). Catalysed by imidazolonepropionase: hutI (CFU_2386).
4. N-Formimino-L-glutamate => N-Formyl-L-glutamate. N-Formimino-L-glutamate + H2O <=> N-Formyl-L-glutamate + Ammonia (R02286, EC 3.5.3.13). Catalysed by formimidoylglutamate deiminase: hutF (CFU_2385).
5. N-Formyl-L-glutamate => L-Glutamate. N-Formyl-L-glutamate + H2O <=> Formate + L-Glutamate (R00525, EC 3.5.1.68). Catalysed by N-formylglutamate deformylase: hutG (CFU_2384).

## Further reactions
  L-Histidine => Hercynine. L-Histidine + 3 S-Adenosyl-L-methionine + H+ <=> Hercynine + 3 S-Adenosyl-L-homocysteine (R01169, EC 2.1.1.44). Catalysed by L-histidine Nalpha-methyltransferase: CFU_1518.
  Imidazole-4-acetaldehyde => Imidazole-4-acetate. Imidazole-4-acetaldehyde + NAD+ + H2O <=> Imidazole-4-acetate + NADH + H+ (R04065, EC 1.2.1.3). Catalysed by aldehyde dehydrogenase (NAD+): CFU_2195, alkH (CFU_2272), CFU_0325.

## Modules complete in this genome
  Histidine biosynthesis, PRPP => histidine (M00026)
  Histidine degradation, histidine => N-formiminoglutamate => glutamate (M00045)
